Pathway: Carbon fixation pathways in prokaryotes - Pseudomonas quebecensis
KEGG pathway pqe00720
Organism: Pseudomonas quebecensis (Prokaryotes > Bacteria > other Gammaproteobacteria > Pseudomonas)
The steps and any description are KEGG's general ones. This genome's genes are matched to them by orthology.
Only part of this genome's gene assignments is listed here.
Class: Metabolism > Energy metabolism

## Reactions
Acetyl-CoA => Malonyl-CoA. ATP + Acetyl-CoA + HCO3- <=> ADP + Orthophosphate + Malonyl-CoA (R00742, EC 6.4.1.2). Catalysed by acetyl-CoA carboxylase, biotin carboxylase subunit: accC (OSC50_21690); acetyl-CoA carboxylase carboxyl transferase subunit alpha: OSC50_17980; acetyl-CoA carboxylase carboxyl transferase subunit beta: accD (OSC50_07985); acetyl-CoA carboxylase biotin carboxyl carrier protein: accB (OSC50_21685).
Succinate <=> Fumarate. Quinone + Succinate <=> Hydroquinone + Fumarate (R02164, EC 1.3.5.1). Catalysed by succinate dehydrogenase flavoprotein subunit: sdhA (OSC50_15725); succinate dehydrogenase iron-sulfur subunit: OSC50_15720; succinate dehydrogenase cytochrome b subunit: sdhC (OSC50_15735); succinate dehydrogenase membrane anchor subunit: sdhD (OSC50_15730).
Acetoacetyl-CoA => Acetyl-CoA. 2 Acetyl-CoA <=> CoA + Acetoacetyl-CoA (R00238, EC 2.3.1.9). Catalysed by acetyl-CoA C-acetyltransferase: OSC50_05730.
Phosphoenolpyruvate => Oxaloacetate. Orthophosphate + Oxaloacetate <=> H2O + Phosphoenolpyruvate + CO2 (R00345, EC 4.1.1.31). Catalysed by phosphoenolpyruvate carboxylase: ppc (OSC50_18215).
Pyruvate => Oxaloacetate. ATP + Pyruvate + HCO3- <=> ADP + Orthophosphate + Oxaloacetate (R00344, EC 6.4.1.1). Catalysed by pyruvate carboxylase subunit B: oadA (OSC50_24925).
Succinate => Succinyl-CoA. ATP + Succinate + CoA <=> ADP + Orthophosphate + Succinyl-CoA (R00405, EC 6.2.1.5). Catalysed by succinyl-CoA synthetase alpha subunit: sucD (OSC50_15695); succinyl-CoA synthetase beta subunit: sucC (OSC50_15700).
2-Oxoglutarate => Isocitrate. Isocitrate + NADP+ <=> 2-Oxoglutarate + CO2 + NADPH + H+ (R00267, EC 1.1.1.42). Catalysed by isocitrate dehydrogenase: OSC50_09450.
Isocitrate => cis-Aconitate. Isocitrate <=> cis-Aconitate + H2O (R01900, EC 4.2.1.3). Catalysed by aconitate hydratase 2 / 2-methylisocitrate dehydratase: acnB (OSC50_10630); aconitate hydratase A / 2-methylisocitrate dehydratase: acnA (OSC50_16865).
cis-Aconitate => Citrate. Citrate <=> cis-Aconitate + H2O (R01325, EC 4.2.1.3). Catalysed by aconitate hydratase 2 / 2-methylisocitrate dehydratase: acnB; aconitate hydratase A / 2-methylisocitrate dehydratase: acnA.
10-Formyltetrahydrofolate => 5,10-Methenyltetrahydrofolate. 5,10-Methenyltetrahydrofolate + H2O <=> 10-Formyltetrahydrofolate + H+ (R01655, EC 3.5.4.9). Catalysed by methylenetetrahydrofolate dehydrogenase (NADP+) / methenyltetrahydrofolate cyclohydrolase: folD (OSC50_08870).
5,10-Methenyltetrahydrofolate => 5,10-Methylenetetrahydrofolate. 5,10-Methylenetetrahydrofolate + NADP+ <=> 5,10-Methenyltetrahydrofolate + NADPH (R01220, EC 1.5.1.5). Catalysed by methylenetetrahydrofolate dehydrogenase (NADP+) / methenyltetrahydrofolate cyclohydrolase: folD.
5,10-Methylenetetrahydrofolate => 5-Methyltetrahydrofolate. 5-Methyltetrahydrofolate + NAD+ <=> 5,10-Methylenetetrahydrofolate + NADH + H+ (R07168, EC 1.5.1.54). Catalysed by methylenetetrahydrofolate reductase (NADH): metF (OSC50_00670).
Acetyl-CoA <=> Acetyl phosphate. Acetyl-CoA + Orthophosphate <=> CoA + Acetyl phosphate (R00230, EC 2.3.1.8). Catalysed by phosphate acetyltransferase: pta (OSC50_20550).
Acetate => Acetyl-CoA. ATP + Acetate + CoA <=> AMP + Diphosphate + Acetyl-CoA (R00235, EC 6.2.1.1). Catalysed by acetyl-CoA synthetase: acs (OSC50_05120).
